Organism: Vanilla planifolia
Source: MapMan bin assignment (PLAZA 5.0)

Genes assigned to this bin (1):
- HPP92_017054

MapMan bin: Protein homeostasis > ubiquitin-proteasome system > ubiquitin-fold protein deconjugation > RUB deconjugation > COP9 signalosome complex > component CSN5
Identifier: 19.2.3.3.1.5
Parent bin: Protein homeostasis > ubiquitin-proteasome system > ubiquitin-fold protein deconjugation > RUB deconjugation > COP9 signalosome complex
